Tetrahydrofolate biosynthesis in Magnetofaba australis IT-1

Class: Cofactor biosynthesis. Proteins placed by automatic annotation (unreviewed entries).

Sub-pathway: 2-amino-4-hydroxy-6-hydroxymethyl-7,8-dihydropteridine diphosphate from 7,8-dihydroneopterin triphosphate
Step 3 of 4: dihydroneopterin aldolase (EC 4.1.2.25). Genes: MAIT1_00506 (A0A1Y2K1M2)
  7,8-dihydroneopterin = 6-hydroxymethyl-7,8-dihydropterin + glycolaldehyde [RHEA:10540]

Sub-pathway: 7,8-dihydrofolate from 2-amino-4-hydroxy-6-hydroxymethyl-7,8-dihydropteridine diphosphate and 4-aminobenzoate
Step 1 of 2: dihydropteroate synthase (EC 2.5.1.15). Genes: MAIT1_01776 (A0A1Y2K3M2)
  (7,8-dihydropterin-6-yl)methyl diphosphate + 4-aminobenzoate = 7,8-dihydropteroate + diphosphate [RHEA:19949]

Not placed at a step:
Other members. Genes: MAIT1_02999 (A0A1Y2K5C5), MAIT1_01025 (A0A1Y2K6H2)
